LPS lipid A biosynthesis in Haematobacter massiliensis

Class: Bacterial outer membrane biogenesis. Proteins placed by automatic annotation (unreviewed entries).

Member: UDP-N-acetylglucosamine diphosphorylase (EC 2.7.7.23); glucosamine-1-phosphate N-acetyltransferase (EC 2.3.1.157). Genes: glmU (CN97_03110, A0A086XX88)
  N-acetyl-alpha-D-glucosamine 1-phosphate + UTP + H(+) = UDP-N-acetyl-alpha-D-glucosamine + diphosphate [RHEA:13509]
  alpha-D-glucosamine 1-phosphate + acetyl-CoA = N-acetyl-alpha-D-glucosamine 1-phosphate + CoA + H(+) [RHEA:13725]
Member: UDP-3-O-(3-hydroxymyristoyl)glucosamine N-acyltransferase (EC 2.3.1.191). Genes: lpxD (CN97_06140, A0A086YCJ3)
  a UDP-3-O-[(3R)-3-hydroxyacyl]-alpha-D-glucosamine + a (3R)-hydroxyacyl-[ACP] = a UDP-2-N,3-O-bis[(3R)-3-hydroxyacyl]-alpha-D-glucosamine + holo-[ACP] + H(+) [RHEA:53836]
Member: lipid-A-disaccharide synthase (EC 2.4.1.182). Genes: lpxB (CN97_00525, A0A086Y0B2)
  a lipid X + a UDP-2-N,3-O-bis[(3R)-3-hydroxyacyl]-alpha-D-glucosamine = a lipid A disaccharide + UDP + H(+) [RHEA:67828]
